UMP biosynthesis via de novo pathway in Cynara cardunculus var. scolymus

Class: Pyrimidine metabolism. Proteins placed by automatic annotation (unreviewed entries).

Sub-pathway: (S)-dihydroorotate from bicarbonate
Step 1 of 3: carbamoyl-phosphate synthase (ammonia) (EC 6.3.4.16). Genes: Ccrd_000463 (A0A118JXS0)
  hydrogencarbonate + NH4(+) + 2 ATP = carbamoyl phosphate + 2 ADP + phosphate + 2 H(+) [RHEA:18029]
Step 1 of 3: carbamoyl-phosphate synthase (glutamine-hydrolyzing) (EC 6.3.5.5); carbamoyl-phosphate synthase (ammonia) (EC 6.3.4.16). Genes: Ccrd_018539 (A0A124SFG5)
  hydrogencarbonate + L-glutamine + 2 ATP + H2O = carbamoyl phosphate + L-glutamate + 2 ADP + phosphate + 2 H(+) [RHEA:18633]
  hydrogencarbonate + NH4(+) + 2 ATP = carbamoyl phosphate + 2 ADP + phosphate + 2 H(+) [RHEA:18029]
Step 2 of 3: aspartate carbamoyltransferase (EC 2.1.3.2). Genes: Ccrd_020912 (A0A103Y1J7), Ccrd_011198 (A0A103YJT7)
  carbamoyl phosphate + L-aspartate = N-carbamoyl-L-aspartate + phosphate + H(+) [RHEA:20013]

Sub-pathway: orotate from (S)-dihydroorotate (quinone route)
Step 1 of 1: dihydroorotate dehydrogenase (quinone) (EC 1.3.5.2). Genes: Ccrd_021223 (A0A103Y118)
  (S)-dihydroorotate + a quinone = orotate + a quinol [RHEA:30187]

Not placed at a step:
Other members. Genes: Ccrd_001202 (A0A103XTS1), Ccrd_025573 (A0A118JIB0)
